guanosine nucleotides degradation II

Organism: Quercus lobata
Source: ValleyoakCyc enzyme list, placed on PMN pathways by enzyme name (computationally predicted pathway/genome database)

Reaction steps:
1. GMP + H2O => guanosine + phosphate (EC 3.1.3.5; RXN-7609)
   no enzyme is linked to this step in the database
2. guanosine + H2O => D-ribofuranose + guanine (EC 3.2.2.1; RXN0-366)
   no enzyme is linked to this step in the database
3. H+ + H2O + guanine => xanthine + ammonium (EC 3.5.4.3; GUANINE-DEAMINASE-RXN)
   enzyme: guanine deaminase, encoded by QL06P014557, QL06P014594, QL03P024064
4. xanthine + NAD+ + H2O <=> urate + NADH + H+ (EC 1.17.1.4; RXN0-901)
   enzyme: xanthine:NAD+ oxidoreductase, encoded by QL01P005011

Genes (4): QL06P014557, QL06P014594, QL03P024064, QL01P005011

Identifier: PWY-6606
Pathway class: Guanosine Nucleotide Degradation
Part of: superpathway of guanosine nucleotides degradation (plants)
Evidence in the reference record: computational

Summary (from the reference record of this pathway):
General Background The distinction between nucleoside degradation and salvage is not always straight forward. A general rule is that degradation pathways start with the nucleotide forms and convert them to simpler forms, eventually leading to complete mineralization, while salvage pathways start with either the nucleoside or the free base form, and convert those to the nucleotide forms. Nucleotide recycling is achieved by a combination of both types - a nucleotide is partially degraded via a degradation pathway, but the products are shuttled into a salvage pathway rather then towrds complete mineralization. About This Pathway In most plants, purine nucleotides are completely degraded to CO2 and ammonia via the ureides S-allantoin and allantoate. This degradation proceeds via the intermediates xanthine and urate. The initial step of GMP degradation in this pathway is the conversion of GMP to guanosine, which can be degraded to xanthine via guanine. The enzyme that converts guanosine to guanine, guanosine deaminase, has been reported in fungi [PMID 7551735] and green plants. A different route from guanosine to xanthine is described in guanosine nucleotides degradation I. xanthine is converted to urate by xanthine dehydrogenase [PMID 14726515], and the latter is converted to S-allantoin as described in urate degradation to allantoin. This plant/fungal pathway is very similar to that found in mammals. However, mammals do not have the enzyme guanosine deaminase (EC 3.5.4.15) and instead use purine nucleoside phosphorylase (EC 2.4.2.1) [PMID 14725335] (see pathway guanosine nucleotides degradation III).
